Organism: Cajanus cajan
Source: PlantRegMap
Method: promoter motif matches that lie in conserved elements or pass the FunTFBS conservation filter

Targets with a functional binding site (FunTFBS) (36):
C.cajan_24732, C.cajan_26837, C.cajan_24592, C.cajan_01217, C.cajan_24068, C.cajan_03735, C.cajan_07523, C.cajan_22328, C.cajan_17069, C.cajan_12716, C.cajan_24137, C.cajan_15555, C.cajan_34019, C.cajan_03255, C.cajan_06778, C.cajan_30457, C.cajan_01359, C.cajan_16632, C.cajan_27783, C.cajan_05191, C.cajan_03145, C.cajan_46958, C.cajan_22331, C.cajan_25205, C.cajan_15319,
C.cajan_11439, C.cajan_25170, C.cajan_13596, C.cajan_14467, C.cajan_17068, C.cajan_12147, C.cajan_25091, C.cajan_14324, C.cajan_08220, C.cajan_24211, C.cajan_00447

Targets with a motif in a conserved element (113):
C.cajan_00568, C.cajan_00681, C.cajan_01183, C.cajan_01306, C.cajan_01444, C.cajan_01876, C.cajan_02320, C.cajan_02912, C.cajan_03604, C.cajan_03700, C.cajan_03758, C.cajan_04004, C.cajan_04066, C.cajan_04843, C.cajan_05399, C.cajan_05500, C.cajan_05873, C.cajan_06506, C.cajan_07067, C.cajan_07141, C.cajan_07163, C.cajan_07220, C.cajan_08930, C.cajan_09157, C.cajan_09645,
C.cajan_10683, C.cajan_11291, C.cajan_12250, C.cajan_12307, C.cajan_12678, C.cajan_12790, C.cajan_12924, C.cajan_13150, C.cajan_13244, C.cajan_14248, C.cajan_14463, C.cajan_14577, C.cajan_15370, C.cajan_15584, C.cajan_15663, C.cajan_15756, C.cajan_16122, C.cajan_16326, C.cajan_16945, C.cajan_17658, C.cajan_17894, C.cajan_17946, C.cajan_18375, C.cajan_18397, C.cajan_18474,
C.cajan_19361, C.cajan_19605, C.cajan_20158, C.cajan_20995, C.cajan_21096, C.cajan_21175, C.cajan_21248, C.cajan_21513, C.cajan_21574, C.cajan_22005, C.cajan_23128, C.cajan_23237, C.cajan_23815, C.cajan_23969, C.cajan_24498, C.cajan_24694, C.cajan_24883, C.cajan_25331, C.cajan_25457, C.cajan_25541, C.cajan_25867, C.cajan_25880, C.cajan_26516, C.cajan_27377, C.cajan_27789,
C.cajan_28018, C.cajan_28063, C.cajan_28088, C.cajan_28955, C.cajan_29037, C.cajan_29362, C.cajan_29408, C.cajan_29645, C.cajan_29905, C.cajan_29912, C.cajan_29945, C.cajan_29973, C.cajan_31248, C.cajan_31628, C.cajan_31950, C.cajan_32453, C.cajan_33869, C.cajan_33985, C.cajan_34997, C.cajan_35108, C.cajan_36313, C.cajan_37255, C.cajan_37310, C.cajan_37579, C.cajan_39404,
C.cajan_39616, C.cajan_39817, C.cajan_40611, C.cajan_41558, C.cajan_42478, C.cajan_43345, C.cajan_43350, C.cajan_43731, C.cajan_44369, C.cajan_44520, C.cajan_45738, C.cajan_47693, C.cajan_47924

Regulon: C.cajan_26666 targets
